L-lysine biosynthesis via AAA pathway in Aureibaculum algae

Class: Amino-acid biosynthesis. Proteins placed by automatic annotation (unreviewed entries).

Sub-pathway: L-lysine from L-alpha-aminoadipate (fungal route)
Step 3 of 3: saccharopine dehydrogenase (NAD(+), L-lysine-forming) (EC 1.5.1.7). Genes: FF125_00125 (A0A5B7TP28)
  L-saccharopine + NAD(+) + H2O = L-lysine + 2-oxoglutarate + NADH + H(+) [RHEA:12440]
